Coenzymes and prosthetic groups in Pedobacter oryzae DSM 19973
Subsystem of EMBL GEMs Pedobacter oryzae DSM 19973, a genome-scale metabolic model of Pedobacter oryzae DSM 19973. It holds 3 reactions and 2 genes.
The model file names no subsystems; reactions are grouped by the subsystem or pathway that their identifiers have in BiGG, VMH, KEGG or MetaCyc, so a group may be only a fragment of its pathway.

1. Uroporphyrinogen methyltransferase (UPP3MT_2), EC 2.1.1.107
   2 S-Adenosyl-L-methionine + Uroporphyrinogen III → 2 S-Adenosyl-L-homocysteine + 2 H+ + Dihydrosirohydrochlorin  (cytosol)
   Genes: WP_026898900.1

2. Sirohydrochlorin dehydrogenase  NAD (SHCHD2_1), EC 1.3.1.76
   NAD+ + Dihydrosirohydrochlorin → H+ + NADH + Sirohydrochlorin  (cytosol)
   Genes: WP_026898899.1

3. Sirohydrochlorin ferrochetalase (SHCHF_2), EC 4.99.1.4
   Fe2+ + Sirohydrochlorin → 2 H+ + Siroheme  (cytosol)

Genes: WP_026898899.1, WP_026898900.1